# IgSF CAM signaling - Pollicipes pollicipes (gooseneck barnacle)
KEGG pathway ppoi04517
Organism: Pollicipes pollicipes (gooseneck barnacle) (Eukaryotes > Animals > other Arthropods > Crustaceans)
The steps and any description are KEGG's general ones. This genome's genes are matched to them by orthology.

## Interactions and regulation (reference wiring, genes placed by orthology)
* Key: -> activation, -| inhibition, => induced expression, =| repressed expression, --- binding, -+- dissociation, ..> indirect effect, -/- lost interaction, ... state change.
* Ank2 --- 119091253 [SPTBN1_4_5] group (119091253 [SPTBN1_4_5], 119091254 [SPTBN1_4_5], 119091585 [SPTBN1_4_5], 119094309 [SPTBN1_4_5], alpha-Spec)
* 119098506 [PTK2]/119098934 [PTK2] -> 119098460 [SRC]/119098693 [SRC]
* 119098460 [SRC]/119098693 [SRC] -> 119091742 [RHOA]/119096712 [RHOA]/119107669 [RHOA]
* 119111989 [PAK1] -> 119105826 [CDC42]/119114812 [CDC42]; 119095453 [RAC1] group (119095453 [RAC1], 119110285 [RAC1], 119110287 [RAC1], 119113787 [RAC1])
* 119093830 [PLCG1]/119093993 [PLCG1] -> D-myo-Inositol 1,4,5-trisphosphate
* 119109048 [AF6] -> Rap1
* 119104688 [RAPGEF2] -> Rap1
* Abl -| 119105783 [CTNNB1] (phosphorylation)
* Akt/119099455 [AKT] -| 119093105 [GSK3B] group (119093105 [GSK3B], 119093485 [GSK3B], 119093870 [GSK3B], 119108628 [GSK3B]) (phosphorylation)
* 119093105 [GSK3B] group -| 119105783 [CTNNB1] (phosphorylation)
* mbt/119111989 [PAK1] -> 119096387 [ACTB_G1] group (119096387 [ACTB_G1], 119101380 [ACTB_G1], 119110446 [ACTB_G1], 119110447 [ACTB_G1], 119113764 [ACTB_G1], 119113851 [ACTB_G1], 119114250 [ACTB_G1])
* 119091161 [ARF6] group (119091161 [ARF6], 119091166 [ARF6], 119092879 [ARF6], 119099232 [ARF6], 119099379 [ARF6]) -> 119095453 [RAC1] group
* Lar group (Lar, 119092931 [PTPRD], 119112241 [PTPRD], 119112079 [PTPRF], 119112246 [PTPRF], 119112275 [PTPRF], 119112373 [PTPRF], 119092523 [PTPRS]) --- Lar group
* Lar group -> CASK
* 119094326 [KIRREL]/119094331 [KIRREL]/119107927 [KIRREL] --- 119094326 [KIRREL]/119094331 [KIRREL]/119107927 [KIRREL]
* 119094326 [KIRREL]/119094331 [KIRREL]/119107927 [KIRREL] -> 119100455 [TJP1]/119101398 [TJP1]/119103110 [TJP1]; the complex of 119104129 [PARD3] group (119104129 [PARD3], 119104149 [PARD3], 119109747 [PARD3], 119109750 [PARD3]) + 119105739 [PARD6]/119106273 [PARD6] + aPKC; CASK
* Arpc5 group (Arpc5, Arpc3A, Arp2, Arpc2, 119089503 [ARPC4], 119089507 [ARPC4], 119098526 [ARPC1A_B], 119098698 [ARPC1A_B], 119098420 [ACTR3], 119099296 [ACTR3]) -> 119096387 [ACTB_G1] group
* 119096480 [NLGN] --- 119092931 [PTPRD]/119112241 [PTPRD]
* 119092523 [PTPRS] -> 119105783 [CTNNB1] (dephosphorylation)
* 119091742 [RHOA] group (119091742 [RHOA], 119096712 [RHOA], 119107669 [RHOA], 119095453 [RAC1], 119110285 [RAC1], 119110287 [RAC1], 119113787 [RAC1]) -> 119098506 [PTK2]/119098934 [PTK2]; 119108301 [MYLK]/119108308 [MYLK] (indirect effect)
* 119091742 [RHOA] group -> Actn
* Actn --- 119096387 [ACTB_G1] group
* 119095343 [PRKCA] -> 119091420 [P38]; 119104191 [JNK]/119104281 [JNK]; 119109131 [ERK]/119109133 [ERK] (indirect effect)
* 119109048 [AF6] -> Actn; 119094346 [SORBS1]; 119099523 [VCL]/119111962 [VCL]/119113248 [VCL]; 119105826 [CDC42]/119114812 [CDC42]
* Actn -> 119096387 [ACTB_G1] group
* 119105826 [CDC42]/119114812 [CDC42] -> 119100679 [IQGAP1]/119100686 [IQGAP1] (indirect effect)
* Rap1 -> 119100679 [IQGAP1]/119100686 [IQGAP1] (indirect effect)
* 119094346 [SORBS1] -> 119096387 [ACTB_G1] group
* 119099523 [VCL]/119111962 [VCL]/119113248 [VCL] -> 119096387 [ACTB_G1] group
* CASK -> 119096387 [ACTB_G1] group (indirect effect)
* vari -> 119096387 [ACTB_G1] group (indirect effect)
* 119093830 [PLCG1]/119093993 [PLCG1] -> Calcium cation (indirect effect)
* 119093830 [PLCG1]/119093993 [PLCG1] -> 119109131 [ERK]/119109133 [ERK] (indirect effect)
* 119095926 [GRB2] -> Pi3K21B group (Pi3K21B, Pi3K92E, 119096610 [PIK3CA_B_D], 119096930 [PIK3CA_B_D]) (indirect effect)
* Pi3K21B group -> Akt/119099455 [AKT] (indirect effect)
* 119102506 [VAV] -> 119093830 [PLCG1]/119093993 [PLCG1] (indirect effect)
* Pi3K21B group -> 119113667 [PDPK1]/119113668 [PDPK1] (indirect effect)
* 119113667 [PDPK1]/119113668 [PDPK1] -> Akt/119099455 [AKT] (indirect effect)

## Genes
* 119108301: serine/threonine-protein kinase HSL1-like [K00907; EC 2.7.11.18]
* 119108308: myosin light chain kinase, smooth muscle-like [K00907; EC 2.7.11.18]
* 119096610: LOW QUALITY PROTEIN: phosphatidylinositol 4,5-bisphosphate 3-kinase catalytic subunit alpha isoform-like [K00922; EC 2.7.1.153]
* 119096930: phosphatidylinositol 4,5-bisphosphate 3-kinase catalytic subunit alpha isoform-like isoform X1 [K00922; EC 2.7.1.153]
* Pi3K92E (119106305): phosphatidylinositol 4,5-bisphosphate 3-kinase catalytic subunit beta isoform-like [K00922; EC 2.7.1.153]
* 119093830: 1-phosphatidylinositol 4,5-bisphosphate phosphodiesterase gamma-1-like [K01116; EC 3.1.4.11]
* 119093993: LOW QUALITY PROTEIN: 1-phosphatidylinositol 4,5-bisphosphate phosphodiesterase gamma-1-like [K01116; EC 3.1.4.11]
* 119105783: armadillo segment polarity protein-like isoform X1 [K02105]
* Pi3K21B (119110593): phosphoinositide-3-kinase regulatory subunit alpha/beta/delta [K02649]
* 119095343: LOW QUALITY PROTEIN: protein kinase C, brain isozyme-like [K02677; EC 2.7.11.13]
* 119093105: glycogen synthase kinase-3 beta-like isoform X1 [K03083; EC 2.7.11.26]
* 119093485: LOW QUALITY PROTEIN: glycogen synthase kinase-3 beta-like [K03083; EC 2.7.11.26]
* 119093870: glycogen synthase kinase-3 beta-like [K03083; EC 2.7.11.26]
* 119108628: glycogen synthase kinase-3 beta-like [K03083; EC 2.7.11.26]
* 119107386: TNF receptor-associated factor 6-like [K03175; EC 2.3.2.27]
* 119104129: partitioning defective 3 homolog [K04237]
* 119104149: LOW QUALITY PROTEIN: partitioning defective 3 homolog B-like [K04237]
* 119109747: LOW QUALITY PROTEIN: partitioning defective 3 homolog [K04237]
* 119109750: partitioning defective 3 homolog B-like [K04237]
* Rap1 (119091908): Ras-related protein Rap-1A [K04353]
* Cad96Ca (119099240): tyrosine kinase receptor Cad96Ca-like [K04362; EC 2.7.10.1]
* 119112430: fibroblast growth factor receptor 4-like [K04362; EC 2.7.10.1]
* 119095926: growth factor receptor-bound protein 2-like [K04364]
* 119095029: LOW QUALITY PROTEIN: dual specificity mitogen-activated protein kinase kinase dSOR1-like [K04368; EC 2.7.12.2]
* Dsor1 (119095643): dual specificity mitogen-activated protein kinase kinase dSOR1-like isoform X1 [K04368; EC 2.7.12.2]
* 119109131: LOW QUALITY PROTEIN: mitogen-activated protein kinase 1-like [K04371; EC 2.7.11.24]
* 119109133: LOW QUALITY PROTEIN: mitogen-activated protein kinase 1-like [K04371; EC 2.7.11.24]
* 119095453: ras-related C3 botulinum toxin substrate 1 isoform X1 [K04392]
* 119110285: ras-related C3 botulinum toxin substrate 1-like isoform X1 [K04392]
* 119110287: ras-related C3 botulinum toxin substrate 1-like [K04392]
* 119113787: ras-related C3 botulinum toxin substrate 2 isoform X1 [K04392]
* 119105826: cdc42 homolog isoform X1 [K04393]
* 119114812: cdc42 homolog [K04393]
* 119111989: serine/threonine-protein kinase PAK 2-like [K04409; EC 2.7.11.1]
* 119104191: LOW QUALITY PROTEIN: stress-activated protein kinase JNK-like [K04440; EC 2.7.11.24]
* 119104281: stress-activated protein kinase JNK-like [K04440; EC 2.7.11.24]
* 119091420: mitogen-activated protein kinase p38b-like isoform X1 [K04441; EC 2.7.11.24]
* 119099455: RAC serine/threonine-protein kinase-like [K04456; EC 2.7.11.1]
* Akt (119099464): RAC-beta serine/threonine-protein kinase-like [K04456; EC 2.7.11.1]
* 119091742: ras-like GTP-binding protein Rho1 [K04513]
* 119096712: rho-related GTP-binding protein RhoA-A-like [K04513]
* 119107669: ras-like GTP-binding protein Rho1 [K04513]
* Appl (119106038): amyloid-beta-like protein [K04520]
* 119091309: potassium voltage-gated channel protein Shaker-like [K04874]
* 119096387: actin, muscle [K05692]
* 119101380: actin-85C-like [K05692]
* 119110446: actin, muscle [K05692]
* 119110447: actin, muscle-type A2-like [K05692]
* 119113764: actin, clone 403 [K05692]
* 119113851: actin, clone 403 [K05692]
* 119114250: actin, clone 403 [K05692]
* 119112079: LOW QUALITY PROTEIN: tyrosine-protein phosphatase Lar-like [K05695; EC 3.1.3.48]
* 119112246: tyrosine-protein phosphatase Lar-like [K05695; EC 3.1.3.48]
* 119112275: LOW QUALITY PROTEIN: tyrosine-protein phosphatase Lar-like [K05695; EC 3.1.3.48]
* 119112373: LOW QUALITY PROTEIN: tyrosine-protein phosphatase Lar-like [K05695; EC 3.1.3.48]
* Lar (119114767): tyrosine-protein phosphatase Lar-like [K05695; EC 3.1.3.48]
* Actn (119103486): alpha-actinin, sarcomeric isoform X1 [K05699]
* 119099523: vinculin-like isoform X1 [K05700]
* 119111962: LOW QUALITY PROTEIN: vinculin-like [K05700]
* 119113248: vinculin-like [K05700]
* 119100455: tight junction protein ZO-1-like [K05701]
* 119101398: tight junction protein ZO-1-like [K05701]
* 119103110: tight junction protein ZO-1-like [K05701]
* 119109048: afadin-like [K05702]
* 119098460: tyrosine-protein kinase Src64B-like isoform X1 [K05704; EC 2.7.10.2]
* 119098693: tyrosine-protein kinase Src64B-like isoform X1 [K05704; EC 2.7.10.2]
* 119096235: integrin beta-PS-like isoform X1 [K05719]
* 119096353: integrin beta-PS-like isoform X1 [K05719]
* 119096700: integrin beta pat-3-like [K05719]
* 119106191: uncharacterized protein LOC119106191 [K05719]
* 119109900: integrin beta-PS-like [K05719]
* 119109901: integrin beta-PS-like [K05719]
* 119109902: integrin beta-PS-like [K05719]
* 119098506: focal adhesion kinase 1-like isoform X1 [K05725; EC 2.7.10.2]
* 119098934: focal adhesion kinase 1-like [K05725; EC 2.7.10.2]
* 119101371: tyrosine-protein kinase CSK-like [K05728; EC 2.7.10.4]
* 119102506: guanine nucleotide exchange factor VAV [K05730]
* mbt (119108668): serine/threonine-protein kinase PAK 4-like [K05734; EC 2.7.11.1]
* Arpc5 (119093120): actin-related protein 2/3 complex subunit 5-C-like [K05754]
* 119089503: actin-related protein 2/3 complex subunit 4 isoform X1 [K05755]
* 119089507: actin-related protein 2/3 complex subunit 4 isoform X1 [K05755]
* Arpc3A (119099434): actin-related protein 2/3 complex subunit 3-like [K05756]
* 119098526: LOW QUALITY PROTEIN: actin-related protein 2/3 complex subunit 1A-like [K05757]
* 119098698: actin-related protein 2/3 complex subunit 1A-like [K05757]
* Arpc2 (119110295): actin-related protein 2/3 complex subunit 2-like [K05758]
* aPKC (119096312): atypical protein kinase C-like isoform X1 [K06069; EC 2.7.11.13]
* 119094346: sorbin and SH3 domain containing protein 1 [K06086]
* 119105739: partitioning defective 6 homolog gamma-like [K06093]
* 119106273: partitioning defective 6 homolog gamma-like [K06093]
* CASK (119096399): peripheral plasma membrane protein CASK-like isoform X1 [K06103; EC 2.7.11.1]
* alpha-Spec (119100796): spectrin alpha chain-like [K06114]
* 119091253: LOW QUALITY PROTEIN: spectrin beta chain, non-erythrocytic 1-like [K06115]
* 119091254: spectrin beta chain, non-erythrocytic 1-like [K06115]
* 119091585: LOW QUALITY PROTEIN: spectrin alpha chain-like [K06115]
* 119094309: LOW QUALITY PROTEIN: spectrin beta chain-like [K06115]
* 119113667: 3-phosphoinositide-dependent protein kinase 1-like isoform X1 [K06276; EC 2.7.11.1]
* 119113668: 3-phosphoinositide-dependent protein kinase 1-like isoform X1 [K06276; EC 2.7.11.1]
* 119090873: fasciclin-2-like [K06491]
* Abl (119102772): tyrosine-protein kinase ABL1-like [K06619; EC 2.7.10.2]
* 119092931: LOW QUALITY PROTEIN: tyrosine-protein phosphatase Lar-like [K06777; EC 3.1.3.48]
* 119112241: LOW QUALITY PROTEIN: tyrosine-protein phosphatase Lar-like [K06777; EC 3.1.3.48]
* 119092523: uncharacterized protein LOC119092523 [K06778; EC 3.1.3.48]
* NetA (119113819): netrin 1 [K06843]
* 119096349: tyrosine-protein phosphatase corkscrew-like isoform X1 [K07293; EC 3.1.3.48]
* 119096753: LOW QUALITY PROTEIN: tyrosine-protein phosphatase non-receptor type 11-like [K07293; EC 3.1.3.48]
* 119091950: tubulin alpha-1C chain-like [K07374]
* 119098483: tubulin alpha-1 chain-like [K07374]
* 119098494: tubulin alpha-1 chain-like [K07374]
* 119098498: tubulin alpha-3 chain-like isoform X1 [K07374]
* 119098544: tubulin alpha-1 chain-like [K07374]
* 119101474: tubulin alpha-1 chain-like [K07374]
* 119102545: tubulin alpha-3 chain [K07374]
* 119105667: tubulin alpha-2\/alpha-4 chain-like [K07374]
* 119106137: tubulin alpha-2\/alpha-4 chain-like [K07374]
* 119107097: tubulin alpha-3 chain-like [K07374]
* 119107175: tubulin alpha-1D chain-like [K07374]
* 119107409: tubulin alpha-1 chain-like [K07374]
* 119107814: tubulin alpha-1C chain-like [K07374]
* 119107816: tubulin alpha-1C chain-like [K07374]
* 119108852: tubulin alpha chain-like [K07374]
* 119110992: tubulin alpha-1D chain-like [K07374]
* 119111815: tubulin alpha chain-like [K07374]
* 119098584: tubulin beta-4B chain-like [K07375]
* 119099385: tubulin beta chain-like [K07375]
* 119099387: tubulin beta chain-like [K07375]
* 119099388: tubulin beta-1 chain [K07375]
* 119105358: tubulin beta chain-like [K07375]
* 119105666: tubulin beta-4B chain-like [K07375]
* 119105668: tubulin beta-4B chain-like [K07375]
* 119105671: tubulin beta chain-like [K07375]
* 119105719: tubulin beta-4B chain-like [K07375]
* 119106179: tubulin beta-4B chain-like [K07375]
* 119106489: tubulin beta chain-like [K07375]
* 119107142: tubulin beta-4B chain [K07375]
* 119108681: tubulin beta-4B chain [K07375]
* 119096480: LOW QUALITY PROTEIN: neuroligin-2-like [K07378]
* 119091161: ADP-ribosylation factor 6 [K07941]
* 119091166: ADP-ribosylation factor 6 [K07941]
* 119092879: ADP-ribosylation factor 6 [K07941]
* 119099232: ADP-ribosylation factor 6-like [K07941]
* 119099379: ADP-ribosylation factor 6-like [K07941]
* 119104688: LOW QUALITY PROTEIN: rap guanine nucleotide exchange factor 6-like [K08018]
* Ank2 (119104441): ankyrin-3-like isoform X1 [K09255]
* 119095525: LOW QUALITY PROTEIN: myosin heavy chain, non-muscle-like [K10352]
* 119109694: dynein light chain 2, cytoplasmic [K10418]
* 119109741: dynein light chain 2, cytoplasmic [K10418]
* Mlc-c (119089642): myosin-2 essential light chain-like [K12751]
* 119090251: myosin regulatory light chain sqh-like [K12757]
* 119090340: myosin regulatory light chain sqh [K12757]
* 119106381: myosin regulatory light chain sqh-like [K12757]
* Arr2 (119103852): arrestin-2 [K13805]
* 119100679: ras GTPase-activating-like protein IQGAP1 [K16848]
* 119100686: ras GTPase-activating-like protein IQGAP2 [K16848]
* Arp2 (119099897): actin-related protein 2 [K17260]
* 119098420: LOW QUALITY PROTEIN: actin-related protein 3-like [K18584]
* 119099296: LOW QUALITY PROTEIN: actin-related protein 3-like [K18584]
* 119110694: docking protein 2 [K20234]
* Grip (119091469): glutamate receptor-interacting protein [K20251]
* 119094326: irregular chiasm C-roughest protein-like [K25874]
* 119094331: irregular chiasm C-roughest protein-like [K25874]
* 119107927: irregular chiasm C-roughest protein-like [K25874]
* vari (119096193): MAGUK p55 subfamily member 6 [K28619]
